Organism: Gallionella capsiferriformans ES-2, genome GCF_000145255.1 (Betaproteobacteria); 7 of 10 orthologous groups of one pathway present.

- AceF, Pyruvate/2-oxoglutarate dehydrogenase complex, dihydrolipoamide acyltransferase (E2) component (COG0508; EC 2.3.1.12): GALF_RS02160 (WP_013292411.1, 586 aa), GALF_RS06705 (WP_013293303.1, 381 aa), GALF_RS13315 (WP_013294586.1, 415 aa)
  N(6)-[(R)-dihydrolipoyl]-L-lysyl-[protein] + acetyl-CoA = N(6)-[(R)-S(8)-acetyldihydrolipoyl]-L-lysyl-[protein] + CoA
- PorA, Pyruvate:ferredoxin oxidoreductase or related 2-oxoacid:ferredoxin oxidoreductase, alpha subunit (COG0674; EC 1.2.7.1): GALF_RS00315 (WP_013292049.1, 417 aa)
  2 oxidized [2Fe-2S]-[ferredoxin] + pyruvate + CoA = 2 reduced [2Fe-2S]-[ferredoxin] + acetyl-CoA + CO2 + H(+)
- PorB, Pyruvate:ferredoxin oxidoreductase or related 2-oxoacid:ferredoxin oxidoreductase, beta subunit (COG1013; EC 1.2.7.1): GALF_RS00310 (WP_013292048.1, 333 aa)
  2 oxidized [2Fe-2S]-[ferredoxin] + pyruvate + CoA = 2 reduced [2Fe-2S]-[ferredoxin] + acetyl-CoA + CO2 + H(+)
- PorG, Pyruvate:ferredoxin oxidoreductase or related 2-oxoacid:ferredoxin oxidoreductase, gamma subunit (COG1014; EC 1.2.7.1): GALF_RS00320 (WP_013292050.1, 196 aa)
  2 oxidized [2Fe-2S]-[ferredoxin] + pyruvate + CoA = 2 reduced [2Fe-2S]-[ferredoxin] + acetyl-CoA + CO2 + H(+)
- PorD, Pyruvate:ferredoxin oxidoreductase or related 2-oxoacid:ferredoxin oxidoreductase, delta subunit (COG1144; EC 1.2.7.1): GALF_RS00305 (WP_013292047.1, 542 aa)
  2 oxidized [2Fe-2S]-[ferredoxin] + pyruvate + CoA = 2 reduced [2Fe-2S]-[ferredoxin] + acetyl-CoA + CO2 + H(+)
- PflD, Pyruvate-formate lyase (COG1882; EC 2.3.1.54): GALF_RS03040 (WP_013292586.1, 756 aa), GALF_RS08250 (WP_013293599.1, 962 aa)
  formate + acetyl-CoA = pyruvate + CoA
- AceE, Pyruvate dehydrogenase complex, dehydrogenase (E1) component (COG2609; EC 1.2.4.1): GALF_RS13310 (WP_013294585.1, 891 aa)
  N(6)-[(R)-lipoyl]-L-lysyl-[protein] + pyruvate + H(+) = N(6)-[(R)-S(8)-acetyldihydrolipoyl]-L-lysyl-[protein] + CO2
Not found in this genome: AcoB (COG0022), AcoA (COG1071), PDC1 (COG3961)

Pathway or system: Pyruvate oxidation.
